Clusters of the STRING functional association network
Organism: Oryza sativa Japonica Group

Peptidase M16, middle/third domain, and Cationic antimicrobial peptide (CAMP) resistance: A0A0P0V430, A0A0P0V8V5, A0A0P0VUS9, A0A0P0X879, A0A0P0XC41, Q0JLX6_ORYSJ, Q10LS9_ORYSJ, Q5ZCF2_ORYSJ, Q69LK8_ORYSJ, Q69PE6_ORYSJ, Q6ASR8_ORYSJ, Q6ASS0_ORYSJ
Mixed, incl. UBX domain, and Polyubiquitin modification-dependent protein binding: A0A0N7KH90, A0A0N7KHP5, A0A0N7KQR8, A0A0P0UY76, A0A0P0V3L8, A0A0P0V997, A0A0P0VFH4, A0A0P0VPG0, A0A0P0WDV8, A0A0P0WF62, A0A0P0WUI4, A0A0P0X1Z2, A0A0P0X4V9, A0A0P0XFK3, A0A0P0XI76, B7E390_ORYSJ, B9GDP1_ORYSJ, C7J6D5_ORYSJ, DER1, Q0JC08_ORYSJ, Q0JC92_ORYSJ, Q0JCK5_ORYSJ, HRD3, Q10RP0_ORYSJ, Q10S80_ORYSJ, RAD23, Q53MH7_ORYSJ, Q53PH4_ORYSJ, Q5JLH9_ORYSJ, Q5VNT3_ORYSJ, Q5Z6P9_ORYSJ, HRD1, Q651M2_ORYSJ, Q67V39_ORYSJ, OS9, Q69PX0_ORYSJ, Q69QQ7_ORYSJ, Q6AUP8_ORYSJ, Q6ETL3_ORYSJ, Q6ETX1_ORYSJ, Q6H551_ORYSJ, Q6H553_ORYSJ, Q6H6V5_ORYSJ, Q6H7D0_ORYSJ, Q6I591_ORYSJ, Q6K653_ORYSJ, Q6Z7T4_ORYSJ, Q6ZFV9_ORYSJ, Q6ZHU4_ORYSJ, Q75I67_ORYSJ, PNG1, Q7XCL2_ORYSJ, Q7XKU0_ORYSJ, Q7XR49_ORYSJ, DER2, P0529H11.31, P0416G11.21-1, Q9AX97_ORYSJ, Q9FWC4_ORYSJ
Mixed, incl. UBX domain, and VCP-NPL4-UFD1 AAA ATPase complex: A0A0N7KH90, A0A0N7KHP5, A0A0N7KQR8, A0A0P0UY76, A0A0P0V997, A0A0P0VFH4, A0A0P0VPG0, A0A0P0WDV8, A0A0P0WUI4, A0A0P0X1Z2, A0A0P0X4V9, A0A0P0XFK3, A0A0P0XI76, B7E390_ORYSJ, B9GDP1_ORYSJ, Q0JC08_ORYSJ, Q0JC92_ORYSJ, Q0JCK5_ORYSJ, Q10RP0_ORYSJ, Q10S80_ORYSJ, Q53MH7_ORYSJ, Q5JLH9_ORYSJ, Q651M2_ORYSJ, Q67V39_ORYSJ, Q69QQ7_ORYSJ, Q6ETX1_ORYSJ, Q6H551_ORYSJ, Q6H553_ORYSJ, Q6H6V5_ORYSJ, Q6H7D0_ORYSJ, Q6I591_ORYSJ, Q6K653_ORYSJ, Q6ZFV9_ORYSJ, Q7XR49_ORYSJ, P0416G11.21-1, Q9AX97_ORYSJ, Q9FWC4_ORYSJ
UBX domain, and VCP-NPL4-UFD1 AAA ATPase complex: A0A0N7KHP5, A0A0N7KQR8, A0A0P0UY76, A0A0P0V997, A0A0P0VFH4, A0A0P0WDV8, A0A0P0WUI4, A0A0P0X1Z2, A0A0P0XFK3, A0A0P0XI76, B7E390_ORYSJ, B9GDP1_ORYSJ, Q0JC08_ORYSJ, Q0JC92_ORYSJ, Q0JCK5_ORYSJ, Q10RP0_ORYSJ, Q10S80_ORYSJ, Q53MH7_ORYSJ, Q5JLH9_ORYSJ, Q651M2_ORYSJ, Q67V39_ORYSJ, Q69QQ7_ORYSJ, Q6ETX1_ORYSJ, Q6H6V5_ORYSJ, Q6H7D0_ORYSJ, Q6ZFV9_ORYSJ, Q7XR49_ORYSJ, P0416G11.21-1, Q9AX97_ORYSJ, Q9FWC4_ORYSJ
VCP-NPL4-UFD1 AAA ATPase complex, and UBX domain: A0A0N7KHP5, A0A0N7KQR8, A0A0P0UY76, A0A0P0V997, A0A0P0VFH4, A0A0P0WDV8, A0A0P0X1Z2, A0A0P0XFK3, A0A0P0XI76, B7E390_ORYSJ, B9GDP1_ORYSJ, Q0JC08_ORYSJ, Q0JCK5_ORYSJ, Q10RP0_ORYSJ, Q10S80_ORYSJ, Q53MH7_ORYSJ, Q5JLH9_ORYSJ, Q67V39_ORYSJ, Q69QQ7_ORYSJ, Q6H6V5_ORYSJ, Q6H7D0_ORYSJ, Q6ZFV9_ORYSJ, P0416G11.21-1, Q9AX97_ORYSJ, Q9FWC4_ORYSJ
UBX domain, and Spindle disassembly: A0A0N7KHP5, A0A0N7KQR8, A0A0P0XFK3, A0A0P0XI76, B7E390_ORYSJ, Q0JCK5_ORYSJ, Q53MH7_ORYSJ, Q67V39_ORYSJ, Q69QQ7_ORYSJ, Q9FWC4_ORYSJ
UBX domain: A0A0N7KQR8, A0A0P0XFK3, Q0JCK5_ORYSJ, Q53MH7_ORYSJ, Q9FWC4_ORYSJ
VCP-NPL4-UFD1 AAA ATPase complex, and Ubiquilin: A0A0P0UY76, A0A0P0VFH4, A0A0P0WDV8, A0A0P0X1Z2, B9GDP1_ORYSJ, Q10RP0_ORYSJ, Q10S80_ORYSJ, Q5JLH9_ORYSJ, Q6H6V5_ORYSJ, P0416G11.21-1
VCP-NPL4-UFD1 AAA ATPase complex: A0A0P0UY76, A0A0P0VFH4, A0A0P0WDV8, Q10RP0_ORYSJ, P0416G11.21-1
Mixed, incl. Kinase associated domain 1, and Calcineurin B-like: A0A0P0VH44, CML28, CBL5, Q69QF5_ORYSJ, CIPK1
Mixed, incl. Heat shock chaperonin-binding motif., and Sel1-like repeat: A0A0P0V3L8, C7J6D5_ORYSJ, DER1, HRD3, RAD23, Q53PH4_ORYSJ, Q5VNT3_ORYSJ, Q5Z6P9_ORYSJ, HRD1, OS9, Q69PX0_ORYSJ, Q6AUP8_ORYSJ, Q6ETL3_ORYSJ, Q6Z7T4_ORYSJ, Q6ZHU4_ORYSJ, Q75I67_ORYSJ, PNG1, Q7XCL2_ORYSJ, Q7XKU0_ORYSJ, DER2, P0529H11.31
Mixed, incl. Sel1-like repeat, and Derlin: A0A0P0V3L8, DER1, HRD3, Q5VNT3_ORYSJ, HRD1, OS9, Q6AUP8_ORYSJ, Q6ZHU4_ORYSJ, Q7XKU0_ORYSJ, DER2
Derlin, and MRH domain: DER1, HRD3, HRD1, OS9, DER2
Heat shock chaperonin-binding motif., and Glycoprotein catabolic process: RAD23, Q5Z6P9_ORYSJ, Q6ETL3_ORYSJ, Q75I67_ORYSJ, PNG1, Q7XCL2_ORYSJ
Mixed, incl. Na+/H+ exchanger, and KA1 domain/Ssp2, C-terminal: A0A0P0XNN5, CML21, CML17, CIPK15, CIPK6, CBL4, CML7
Endosomal Sorting Complex Required For Transport (ESCRT), and Regulator of Vps4 activity in the MVB pathway: A0A0P0UY01, A0A0P0VHX9, A0A0P0VK31, A0A0P0VL75, A0A0P0VRR2, A0A0P0W185, A0A0P0X040, A0A0P0X3W9, A0A0P0XJ91, A0A0P0XQU3, A0A0P0Y553, B9F0S5_ORYSJ, B9F743_ORYSJ, C7IYF9_ORYSJ, C7J0W5_ORYSJ, Q0D4M1_ORYSJ, Q0IZV3_ORYSJ, LSD1, Q10HX5_ORYSJ, Q10NU9_ORYSJ, Q10NV0_ORYSJ, Q10QR4_ORYSJ, Q10SX2_ORYSJ, LOL2, Q2QS10_ORYSJ, Q2QYF7_ORYSJ, Q2RB64_ORYSJ, Q53RJ8_ORYSJ, Q5N773_ORYSJ, Q5N7L3_ORYSJ, Q5N8F0_ORYSJ, Q5NAE1_ORYSJ, Q5Z4L5_ORYSJ, Q5ZEN9_ORYSJ, Q658G8_ORYSJ, LOL1, Q69V59_ORYSJ, LOL3, Q6ASS4_ORYSJ, Q6ESB7_ORYSJ, Q6ETH5_ORYSJ, Q6ETI1_ORYSJ, Q6H5V3_ORYSJ, Q6Z4T7_ORYSJ, bip109, Q7X989_ORYSJ, Q7XHQ7_ORYSJ, Q7XI79_ORYSJ, Q84M51_ORYSJ, Q84R48_ORYSJ, LOL4, CHMP1, Q8H430_ORYSJ, Q8LNU2_ORYSJ, Q94DY4_ORYSJ, Q9AUZ6_ORYSJ, P0455C04.24, Q9FW24_ORYSJ, PLA2-I
Sealing of the nuclear envelope (NE) by ESCRT-III, and Multivesicular body: A0A0P0UY01, A0A0P0VHX9, A0A0P0VK31, A0A0P0VL75, A0A0P0X040, A0A0P0X3W9, A0A0P0XJ91, B9F743_ORYSJ, C7IYF9_ORYSJ, Q0IZV3_ORYSJ, LSD1, Q10NU9_ORYSJ, Q10NV0_ORYSJ, Q10SX2_ORYSJ, LOL2, Q2QS10_ORYSJ, Q2QYF7_ORYSJ, Q2RB64_ORYSJ, Q53RJ8_ORYSJ, Q5N7L3_ORYSJ, Q5N8F0_ORYSJ, Q5NAE1_ORYSJ, Q5Z4L5_ORYSJ, Q5ZEN9_ORYSJ, Q658G8_ORYSJ, LOL1, Q69V59_ORYSJ, Q6ASS4_ORYSJ, Q6ETH5_ORYSJ, Q6ETI1_ORYSJ, Q6H5V3_ORYSJ, Q6Z4T7_ORYSJ, bip109, Q7X989_ORYSJ, Q7XHQ7_ORYSJ, Q7XI79_ORYSJ, Q84R48_ORYSJ, LOL4, CHMP1, Q8H430_ORYSJ, Q8LNU2_ORYSJ, Q9AUZ6_ORYSJ, P0455C04.24, Q9FW24_ORYSJ, PLA2-I
Sealing of the nuclear envelope (NE) by ESCRT-III: A0A0P0UY01, A0A0P0VK31, A0A0P0VL75, A0A0P0X040, A0A0P0X3W9, A0A0P0XJ91, B9F743_ORYSJ, C7IYF9_ORYSJ, Q0IZV3_ORYSJ, LSD1, Q10NU9_ORYSJ, Q10NV0_ORYSJ, Q10SX2_ORYSJ, LOL2, Q2QS10_ORYSJ, Q2RB64_ORYSJ, Q53RJ8_ORYSJ, Q5N7L3_ORYSJ, Q5N8F0_ORYSJ, Q5NAE1_ORYSJ, Q5Z4L5_ORYSJ, Q5ZEN9_ORYSJ, Q658G8_ORYSJ, LOL1, Q69V59_ORYSJ, Q6ASS4_ORYSJ, Q6ETH5_ORYSJ, Q6ETI1_ORYSJ, Q6Z4T7_ORYSJ, bip109, Q7X989_ORYSJ, Q7XI79_ORYSJ, LOL4, CHMP1, Q8H430_ORYSJ, Q9AUZ6_ORYSJ, P0455C04.24, Q9FW24_ORYSJ, PLA2-I
Sealing of the nuclear envelope (NE) by ESCRT-III, and Multivesicular body membrane: A0A0P0UY01, A0A0P0VK31, A0A0P0VL75, A0A0P0XJ91, Q0IZV3_ORYSJ, LSD1, Q10NU9_ORYSJ, Q10NV0_ORYSJ, Q10SX2_ORYSJ, Q2QS10_ORYSJ, Q2RB64_ORYSJ, Q53RJ8_ORYSJ, Q5N7L3_ORYSJ, Q5N8F0_ORYSJ, Q5NAE1_ORYSJ, Q5Z4L5_ORYSJ, Q5ZEN9_ORYSJ, Q658G8_ORYSJ, LOL1, Q69V59_ORYSJ, Q6ASS4_ORYSJ, Q6ETH5_ORYSJ, Q6ETI1_ORYSJ, bip109, Q7X989_ORYSJ, Q7XI79_ORYSJ, LOL4, CHMP1, Q8H430_ORYSJ, Q9AUZ6_ORYSJ, P0455C04.24, Q9FW24_ORYSJ, PLA2-I
Snf7 family, and Vacuolar protein sorting-associated protein Ist1: A0A0P0UY01, A0A0P0VK31, A0A0P0VL75, A0A0P0XJ91, Q0IZV3_ORYSJ, Q10NU9_ORYSJ, Q10SX2_ORYSJ, Q2RB64_ORYSJ, Q53RJ8_ORYSJ, Q5N8F0_ORYSJ, Q5NAE1_ORYSJ, Q5Z4L5_ORYSJ, Q5ZEN9_ORYSJ, Q658G8_ORYSJ, Q69V59_ORYSJ, Q6ASS4_ORYSJ, Q6ETH5_ORYSJ, bip109, Q7X989_ORYSJ, Q7XI79_ORYSJ, LOL4, CHMP1, Q8H430_ORYSJ, Q9AUZ6_ORYSJ, P0455C04.24, Q9FW24_ORYSJ, PLA2-I
Snf7 family, and Microtubule Interacting and Trafficking molecule domain: A0A0P0UY01, A0A0P0VK31, A0A0P0VL75, A0A0P0XJ91, Q10SX2_ORYSJ, Q2RB64_ORYSJ, Q53RJ8_ORYSJ, Q5NAE1_ORYSJ, Q5Z4L5_ORYSJ, Q5ZEN9_ORYSJ, Q69V59_ORYSJ, Q6ASS4_ORYSJ, Q6ETH5_ORYSJ, bip109, Q7XI79_ORYSJ, LOL4, CHMP1, Q8H430_ORYSJ, Q9AUZ6_ORYSJ, P0455C04.24, Q9FW24_ORYSJ, PLA2-I
Snf7 family: A0A0P0VL75, A0A0P0XJ91, Q10SX2_ORYSJ, Q2RB64_ORYSJ, Q5NAE1_ORYSJ, Q5Z4L5_ORYSJ, Q5ZEN9_ORYSJ, Q69V59_ORYSJ, Q6ASS4_ORYSJ, Q6ETH5_ORYSJ, bip109, Q7XI79_ORYSJ, CHMP1, Q8H430_ORYSJ, Q9AUZ6_ORYSJ, P0455C04.24, Q9FW24_ORYSJ
Snf7 family, and Vacuolar protein sorting-associated protein Vta1-like: A0A0P0XJ91, Q5Z4L5_ORYSJ, Q6ETH5_ORYSJ, Q7XI79_ORYSJ, CHMP1, P0455C04.24, Q9FW24_ORYSJ
Snf7: A0A0P0VL75, Q10SX2_ORYSJ, Q2RB64_ORYSJ, Q5NAE1_ORYSJ, Q69V59_ORYSJ
Endosome to plasma membrane protein transport, and Acid Phosphatase: A0A0P0VHX9, Q2QYF7_ORYSJ, Q6H5V3_ORYSJ, Q7XHQ7_ORYSJ, Q84R48_ORYSJ, Q8LNU2_ORYSJ
ESCRT assembly domain, and Snf8/Vps36 family: A0A0P0VRR2, A0A0P0XQU3, A0A0P0Y553, B9F0S5_ORYSJ, Q0D4M1_ORYSJ, Q10HX5_ORYSJ, Q10QR4_ORYSJ, Q5N773_ORYSJ, Q6ESB7_ORYSJ, Q94DY4_ORYSJ
ESCRT assembly domain, and Snf8/Vps36 family: A0A0P0XQU3, Q10QR4_ORYSJ, Q5N773_ORYSJ, Q6ESB7_ORYSJ, Q94DY4_ORYSJ
Calcineurin B-like, and NAF domain: A0A0P0VJ08, CIPK4, Q67TZ4_ORYSJ, CIPK19, CML31
Probable calcium-binding protein CML48/49/50, and Calcium-dependent cysteine-type endopeptidase activity: A0A0P0XAI0, Q0DSA9_ORYSJ, CBP, Q2RAR8_ORYSJ, Q6YZJ1_ORYSJ, ADL1
AN1-like Zinc finger, and Unstructured region between BRX_N and BRX domain: A0A0P0WDY2, A0A0P0XNG8, SAP1, SAP16, Q0DIJ3_ORYSJ, SAP15, Q0DUL0_ORYSJ, SAP13, SAP10, Q6AUD7_ORYSJ, SAP17, SAP5, Q6K770_ORYSJ, SAP12, TULP8, SAP11, SAP7, SAP14, SAP2
AN1-like Zinc finger, and Unstructured region between BRX_N and BRX domain: A0A0P0WDY2, A0A0P0XNG8, SAP16, Q0DIJ3_ORYSJ, SAP15, Q0DUL0_ORYSJ, SAP13, SAP10, Q6AUD7_ORYSJ, SAP17, SAP12, SAP7, SAP14, SAP2
Mixed, incl. Unstructured region between BRX_N and BRX domain, and LAZY family: A0A0P0WDY2, Q0DIJ3_ORYSJ, Q0DUL0_ORYSJ, Q6AUD7_ORYSJ, SAP7
Zinc finger, AN1-type: SAP16, SAP15, SAP13, SAP17, SAP12, SAP14, SAP2
Mixed, incl. NusB family, and LEAF RUST 10 DISEASE-RESISTANCE LOCUS RECEPTOR-LIKE PROTEIN KINASE-like 1.1/1.2/1.3/1.4/1.5: Q656A1_ORYSJ, Q6ZCS3_ORYSJ, Q7Y092_ORYSJ, Q84TY4_ORYSJ, Q8H7R6_ORYSJ
Mixed, incl. Syncytium formation, and Cytochrome b561 and DOMON domain-containing protein: A0A0N7KR22, A0A0P0XP23, B7ED44_ORYSJ, EXPB16, Q10M95_ORYSJ, Q2QYW4_ORYSJ, Q5W6N6_ORYSJ, PHI-1, Q7F1F1_ORYSJ, EXPB17, Q7XSD2_ORYSJ, DLT, SMOS1
Mixed, incl. Syncytium formation, and Domain of unknown function (DUF3474): Q2QYW4_ORYSJ, PHI-1, EXPB17, DLT, SMOS1
Mixed, incl. Cytochrome b561 and DOMON domain-containing protein, and Thiosulfate transport: A0A0N7KR22, A0A0P0XP23, EXPB16, Q10M95_ORYSJ, Q5W6N6_ORYSJ, Q7F1F1_ORYSJ
Mostly uncharacterized, incl. DDT domain, and Negative regulation of seed germination: A0A0P0XKY3, A0A0P0XX67, C3H20_ORYSJ, Q0J0U2_ORYSJ, Q10A81_ORYSJ, Q10PC3_ORYSJ, C3H65_ORYSJ, Q5W769_ORYSJ, Q688X7_ORYSJ, Q7X8W5_ORYSJ, WRKY4
Mixed, incl. DDT domain, and Negative regulation of seed germination: A0A0P0XKY3, A0A0P0XX67, C3H20_ORYSJ, Q688X7_ORYSJ, WRKY4
Mixed, incl. Plant epidermis morphogenesis, and Protein homooligomerization: A0A0N7KD48, A0A0P0V313, A0A0P0V5F4, A0A0P0VFM4, A0A0P0VGF1, A0A0P0VRN2, A0A0P0VWB9, A0A0P0W2J9, A0A0P0W847, A0A0P0WF97, A0A0P0WRG0, A0A0P0WSZ7, A0A0P0X601, A0A0P0XK19, A0A0P0XK51, B9GCL3_ORYSJ, C7J1E2_ORYSJ, C7J8G1_ORYSJ, ER2, Q0D699_ORYSJ, Q0DHC3_ORYSJ, Q0J4S7_ORYSJ, Q0JAJ7_ORYSJ, Q0JD08_ORYSJ, Q10M33_ORYSJ, Q10RE6_ORYSJ, Q10RX3_ORYSJ, Q5KQG3_ORYSJ, Q5N810_ORYSJ, SIK1, ER1, Q6ESH1_ORYSJ, Q6L550_ORYSJ, Q6Z682_ORYSJ, Q7F166_ORYSJ, Q7XP48_ORYSJ, Q7XTC0_ORYSJ, Q7XUR1_ORYSJ, Q7XV53_ORYSJ, Q7XV59_ORYSJ, Q7XZF6_ORYSJ, Q84QB5_ORYSJ, Q8LI26_ORYSJ, Q9LE46_ORYSJ
